Organism: Providencia stuartii MRSN 2154, genome GCF_000259175.1 (Gammaproteobacteria); 18 of 26 orthologous groups of one pathway present.

- AlaS, Alanyl-tRNA synthetase (COG0013; EC 6.1.1.7): S70_RS05710 (WP_014656657.1, 876 aa)
- AsnS, Aspartyl/asparaginyl-tRNA synthetase (COG0017; EC 6.1.1.22): S70_RS16875 (WP_004918174.1, 466 aa)
- ArgS, Arginyl-tRNA synthetase (COG0018; EC 6.1.1.19): S70_RS19715 (WP_014658286.1, 576 aa)
- CysS, Cysteinyl-tRNA synthetase (COG0215; EC 6.1.1.16): S70_RS04665 (WP_014656534.1, 462 aa)
- GlyS, Glycyl-tRNA synthetase beta subunit (COG0751; EC 6.1.1.14): S70_RS08810 (WP_004923731.1, 689 aa)
- GlyQ, Glycyl-tRNA synthetase alpha subunit (COG0752; EC 6.1.1.14): S70_RS08815 (WP_004923728.1, 302 aa)
- HisS, Histidyl-tRNA synthetase (COG0124; EC 6.1.1.21): S70_RS02885 (WP_014656316.1, 430 aa)
- LeuS, Leucyl-tRNA synthetase (COG0495; EC 6.1.1.4): S70_RS15070 (WP_004917635.1, 860 aa)
- LysU, Lysyl-tRNA synthetase (class II) (COG1190; EC 6.1.1.6): S70_RS03455 (WP_004921686.1, 506 aa)
- MetG, Methionyl-tRNA synthetase (COG0143; EC 6.1.1.10): S70_RS15870 (WP_014657801.1, 675 aa)
- PheS, Phenylalanyl-tRNA synthetase alpha subunit (COG0016; EC 6.1.1.20): S70_RS18910 (WP_014658197.1, 327 aa)
- PheT, Phenylalanyl-tRNA synthetase beta subunit (COG0072; EC 6.1.1.20): S70_RS18915 (WP_014658198.1, 795 aa)
- ProS, Prolyl-tRNA synthetase (COG0442; EC 6.1.1.15): S70_RS14845 (WP_004916715.1, 575 aa)
- SerS, Seryl-tRNA synthetase (COG0172; EC 6.1.1.11): S70_RS16225 (WP_004918096.1, 429 aa)
- TrpS, Tryptophanyl-tRNA synthetase (COG0180; EC 6.1.1.2): S70_RS09890 (WP_004916068.1, 347 aa)
- TyrS, Tyrosyl-tRNA synthetase (COG0162; EC 6.1.1.1): S70_RS19205 (WP_004919214.1, 424 aa)
- ThrS, Threonyl-tRNA synthetase (COG0441; EC 6.1.1.3): S70_RS18885 (WP_014658195.1, 642 aa)
- ValS, Valyl-tRNA synthetase (COG0525; EC 6.1.1.9): S70_RS12270 (WP_004915958.1, 964 aa)
Not found in this genome: AspS (COG0173), GatA (COG0154), GatB (COG0064), GatC (COG0721), GRS1 (COG0423), IleS (COG0060), LysS (COG1384), SepRS (COG2024)

Pathway or system: Aminoacyl-tRNA synthetases.
